Sulfur Metabolism (Methanesulfonate) (SMP0434626)

Organism: Halococcus morrhuae DSM 1307
Category: Metabolite Pathway / Metabolic
Propagated by homology from SMP0000944

Description
The sulfur metabolism pathway starts in three possible ways. The first is the uptake of sulfate through an active transport reaction via a sulfate transport system containing an ATP-binding protein which hydrolyses ATP. Sulfate is converted by the sulfate adenylyltransferase enzymatic complex to adenosine phosphosulfate through the addition of adenine from a molecule of ATP, along with one phosphate group. Adenosine phosphosulfate is further converted to phoaphoadenosine phosphosulfate through an ATP hydrolysis and dehydrogenation reaction by the adenylyl-sulfate kinase. Phoaphoadenosine phosphosulfate is finally dehydrogenated and converted to sulfite by phosphoadenosine phosphosulfate reductase. This reaction requires magnesium, and adenosine 3',5'-diphosphate is the bi-product. A thioredoxin is also oxidized. Sulfite can also be produced from the dehydrogenation of cyanide along with the conversion of thiosulfate to thiocyanate by the thiosulfate sulfurtransferase enzymatic complex. Sulfite next undergoes a series of reactions that lead to the production of pyruvic acid, which is a precursor for pathways such as gluconeogenesis. The first reaction in this series is the conversion of sulfite to hydrogen sulfide through hygrogenation and the deoxygenation of sulfite to form a water molecule. The reaction is catalyzed by the sulfite reductase [NADPH] flavoprotein alpha and beta components. Siroheme, 4Fe-4S, flavin mononucleotide, and FAD function as cofactors or prosthetic groups. Hydrogen sulfide next undergoes dehydrogenation in a reversible reaction to form L-Cysteine and acetic acid, via the cysteine synthase complex and the coenzyme pyridoxal 5'-phosphate. L-Cysteine is dehydrogenated and converted to 2-aminoacrylic acid (a bronsted acid) and hydrogen sulfide(which may be reused) by a larger enzymatic complex composed of cysteine synthase A/B, protein malY, cystathionine-β-lyase, and tryptophanase, along with the coenzyme pyridoxal 5'-phosphate. 2-aminoacrylic acid isomerizes to 2-iminopropanoate, which along with a water molecule and a hydrogen ion is lastly converted to pyruvic acid and ammonium in a spontaneous fashion. The second possible initial starting point for sulfur metabolism is the import of taurine(an alternate sulfur source) into the cytoplasm via the taurine ABC transporter complex. Taurine, oxoglutaric acid, and oxygen are converted to sulfite by the alpha-ketoglutarate-dependent taurine dioxygenase. Carbon dioxide, succinic acid, and aminoacetaldehyde are bi-products of this reaction. Sulfite next enters pyruvic acid synthesis as already described. The third variant of sulfur metabolism starts with the import of an alkyl sulfate, in this case 1-butanesulfonate, into the cytoplasm via an aliphatic sulfonate ABC transporter complex which hydrolyses ATP. 1-butanesulfonate is dehydrogenated and along with oxygen is converted to sulfite and betaine aldehyde by the FMNH2-dependent alkanesulfonate monooxygenase enzyme. Water and flavin mononucleotide(which is used in a subsequent reaction as a prosthetic group) are also produced. Sulfite is next converted to pyruvic acid by the process already described.

Reactions among these elements
1. 2-Aminoacrylic acid => 2-iminopropanoate
2. 2-iminopropanoate + Water + Hydrogen Ion => Ammonium + Pyruvic acid
3. O-Acetylserine + Hydrogen sulfide => Hydrogen Ion + Acetic acid + L-Cysteine; catalysed by cysteine synthase
4. O-Acetylserine => Hydrogen Ion + Acetic acid + L-Cysteine; catalysed by cysteine synthase
5. Cyanide + Thiosulfate => Thiocyanate + Sulfite + Hydrogen Ion; catalysed by  thiosulfate sulfurtransferase, Thiosulfate sulfurtransferase

Compounds and other labels in the diagram
2-Aminoacrylic acid; 2-iminopropanoate; ABC Transporter; Acetic acid; Adenosine 3',5'-diphosphate; Adenosine phosphosulfate; Aminoacetaldehyde; Ammonium; Cyanide; Elongation; Flavin Mononucleotide; FMNH2; Hydrogen sulfide; L-Cysteine; Magnesium; methanesulfonate; NADP; NADPH; O-Acetylserine; oxidized thioredoxin ; Oxoglutaric acid; Phosphoadenosine phosphosulfate; Protein; Pyridoxal 5'-phosphate; Pyruvic acid; reduced thioredoxin; Succinic acid; Sulfate; Sulfite; Taurine; Thiocyanate; Thiosulfate; Betaine aldehyde